A KEGG organism pathway
Organism: Spiroplasma sp. NBRC 100390 (Prokaryotes > Bacteria > Mycoplasmatota > Spiroplasma)
The steps and any description are KEGG's general ones. This genome's genes are matched to them by orthology.

Reactions:
* 1-Hydroxymethylnaphthalene => 1-Naphthaldehyde. 1-Hydroxymethylnaphthalene + NAD+ <=> 1-Naphthaldehyde + NADH + H+ (R06917, EC 1.1.1.1). Catalysed by acetaldehyde dehydrogenase / alcohol dehydrogenase: adhE (S100390_v1c04060).
* (2-Naphthyl)methanol => 2-Naphthaldehyde. (2-Naphthyl)methanol + NAD+ <=> 2-Naphthaldehyde + NADH + H+ (R06927, EC 1.1.1.1). Catalysed by acetaldehyde dehydrogenase / alcohol dehydrogenase: adhE.

The pathway described above: Naphthalene degradation - Spiroplasma sp. NBRC 100390
KEGG pathway sprn00626
Class: Metabolism > Xenobiotics biodegradation and metabolism
